Organism: Mycobacterium riyadhense. Proteins placed by automatic annotation (unreviewed entries).

Member: 3-hydroxyacyl-CoA dehydrogenase (EC 1.1.1.35). Genes: AWC22_08520 (A0A1X2DH09)
  a (3S)-3-hydroxyacyl-CoA + NAD(+) = a 3-oxoacyl-CoA + NADH + H(+) [RHEA:22432]
Other members. Genes: AWC22_02075 (A0A1X2BQP5)

Pathway: fatty acid beta-oxidation (lipid metabolism) in Mycobacterium riyadhense.
